MapMan bin: Multi-process regulation > circadian clock system > transcriptional CCA1 coregulator (CSU4)
Species: Elaeis guineensis
Database: MapMan bin assignment (PLAZA 5.0)
Identifier: 27.1.2
Parent bin: Multi-process regulation > circadian clock system

Genes assigned to this bin (1):
- p5.00_sc00091_p0039
